Pathway: Styrene degradation - Aequorivita iocasae
KEGG pathway aic00643
Organism: Aequorivita iocasae (Prokaryotes > Bacteria > Bacteroidota > Aequorivita)
Genes are placed on KEGG's reference pathway by orthology. The organism may not use every step.
Class: Metabolism > Xenobiotics biodegradation and metabolism

## Reactions
Homogentisate => 4-Maleylacetoacetate. Homogentisate + Oxygen <=> 4-Maleylacetoacetate (R02519, EC 1.13.11.5). Catalysed by homogentisate 1,2-dioxygenase: JK629_04020.
4-Fumarylacetoacetate => Fumarate + Acetoacetate. Acetoacetate + Fumarate <=> 4-Fumarylacetoacetate + H2O (R01364, EC 3.7.1.2). Catalysed by fumarylacetoacetase: fahA (JK629_15180).

## Compounds on the reference map, across all species
Fumarate; Acetoacetate; (S)-Lactate; Acrylic acid; Homogentisate; 2-Hydroxy-2,4-pentadienoate; Phenylacetaldehyde; Lactoyl-CoA; Propenoyl-CoA; 4-Maleylacetoacetate; 4-Fumarylacetoacetate; Acrylamide; Acrylonitrile; 2-Phenylacetamide; 3-Hydroxyphenylacetate; 2-Hydroxyphenylacetate; Styrene; Styrene-cis-2,3-dihydrodiol; 3-Vinylcatechol; Phenylacetic acid; 2-Hydroxy-6-oxoocta-2,4,7-trienoate; Phenylacetonitrile; (Z)-Phenylacetaldehyde oxime; (S)-2-Phenyloxirane

## Related pathways
Citrate cycle (TCA cycle); Phenylalanine metabolism; Benzoate degradation; Pyruvate metabolism; Propanoate metabolism
